Virion - Hepatitis viruses - Megalobrama amblycephala (Wuchang bream)
KEGG pathway mamb03272
Organism: Megalobrama amblycephala (Wuchang bream) (Eukaryotes > Animals > Fishes > Cypriniformes)
The steps and any description are KEGG's general ones. This genome's genes are matched to them by orthology.
Class: Genetic Information Processing > Information processing in viruses

[Genes]
dpp4 (125263671): dipeptidyl peptidase 4 isoform X1 [K01278; EC 3.4.14.5]
125270764: dipeptidyl peptidase 4 isoform X1 [K01278; EC 3.4.14.5]
egfra (125250587): epidermal growth factor receptor [K04361; EC 2.7.10.1]
125257816: LOW QUALITY PROTEIN: epidermal growth factor receptor-like [K04361; EC 2.7.10.1]
cldn12 (125243093): claudin-12 [K06087]
cldn15lb (125248094): claudin 15-like b isoform X1 [K06087]
cldnf (125248554): claudin f [K06087]
125248555: claudin-4-like [K06087]
cldn8.2 (125248678): claudin-4 [K06087]
cldn8.1 (125248682): claudin-8 [K06087]
125248702: claudin-8-like [K06087]
125248846: claudin-9 [K06087]
cldnj (125248923): claudin j [K06087]
125249192: claudin-3-like [K06087]
cldna (125249523): claudin a [K06087]
125249613: claudin-4-like [K06087]
cldn1 (125250827): claudin-1 [K06087]
cldn11a (125250926): claudin-11a [K06087]
cldn18 (125251842): claudin-18 [K06087]
125252234: claudin-4-like [K06087]
125252236: claudin-4-like [K06087]
125253006: claudin-4-like [K06087]
125253007: claudin-4-like [K06087]
cldn2 (125253559): claudin-2 [K06087]
cldn3d (125253577): claudin 3d isoform X1 [K06087]
cldn3c (125253578): claudin 3c [K06087]
125253579: claudin-like protein ZF-A89 [K06087]
125253580: claudin-4-like [K06087]
cldn19 (125256151): claudin-19 isoform X1 [K06087]
125256307: claudin-34-like [K06087]
125256730: putative claudin-24 [K06087]
cldnk (125257278): claudin k [K06087]
cldn11b (125257665): claudin-11b [K06087]
cldn23.2 (125258204): claudin-23 [K06087]
cldn7b (125259942): claudin-7-B [K06087]
cldn5b (125262383): claudin-5b [K06087]
cldn15a (125265558): claudin-15a [K06087]
cldn7a (125265594): claudin-7-A [K06087]
cldn26 (125266120): putative claudin-24 [K06087]
cldn15la (125266718): claudin 15-like a isoform X1 [K06087]
cldn15b (125267996): claudin-15b isoform X1 [K06087]
125268402: claudin-20 [K06087]
cldn10b (125269637): claudin-10 isoform X1 [K06087]
cldn31 (125271679): claudin-4 [K06087]
cldng (125272258): claudin-like protein ZF-A9 [K06087]
cldn34a (125273955): claudin-34 [K06087]
cldn10a (125274171): claudin-10a [K06087]
cldn35 (125274655): claudin-4 [K06087]
cldni (125276589): claudin i [K06087]
125277791: claudin-20 [K06087]
125278961: claudin-20-like [K06087]
cldn5a (125280049): claudin 5a [K06087]
oclnb (125266695): occludin [K06088]
si:ch73-61d6.3 (125279777): occludin [K06088]
hspg2 (125259607): basement membrane-specific heparan sulfate proteoglycan core protein isoform X1 [K06255]
cd9b (125244658): CD9 molecule b isoform X1 [K06460]
zgc:65811 (125247806): CD9 antigen isoform X1 [K06460]
cd9a (125253975): CD9 molecule a isoform X1 [K06460]
cd63 (125259717): CD63 antigen [K06497]
cd81b (125254658): CD81 antigen [K06508]
cd81a (125264766): CD81 antigen [K06508]
lamp1b (125270158): lysosome-associated membrane glycoprotein 1b [K06528]
lamp1a (125273015): lysosome-associated membrane glycoprotein 1a [K06528]
epcam (125277265): epithelial cell adhesion molecule [K06737]
tsg101a (125246704): tumor susceptibility 101a [K12183]
tsg101b (125265126): tumor susceptibility gene 101 protein [K12183]
125261572: charged multivesicular body protein 4c [K12194]
125262802: charged multivesicular body protein 4c [K12194]
chmp4ba (125273567): charged multivesicular body protein 4b [K12194]
vps4a (125247106): vacuolar protein sorting-associated protein 4A isoform X1 [K12196]
125251478: vacuolar protein sorting-associated protein 4B-like [K12196]
vps4b (125251779): vacuolar protein sorting-associated protein 4B isoform X1 [K12196]
chmp1a (125247275): charged multivesicular body protein 1a [K12197]
chmp1b (125266575): charged multivesicular body protein 1b [K12197]
pdcd6ip (125275048): programmed cell death 6-interacting protein isoform X1 [K12200]
ldlra (125247578): low density lipoprotein receptor a [K12473]
ldlrb (125274052): LOW QUALITY PROTEIN: low-density lipoprotein receptor [K12473]
scarb1 (125262394): scavenger receptor class B member 1 isoform X1 [K13885]
slc10a1 (125277964): solute carrier family 10 (sodium/bile acid cotransporter), member 1 [K14341]
chmp7 (125280413): charged multivesicular body protein 7 isoform X1 [K15053]
ist1 (125265832): vacuolar protein sorting-associated protein IST1 [K19476]
tgoln2 (125280436): trans-Golgi network integral membrane protein 2 [K27870]
